# Photosynthesis > photophosphorylation > photosystem I > assembly and maintenance

Organism: Elaeis guineensis
Source: MapMan bin assignment (PLAZA 5.0)

Photosynthesis > photophosphorylation > photosystem I > assembly and maintenance > assembly factor (HCF101) (1):
- p5.00_sc00105_p0016

Photosynthesis > photophosphorylation > photosystem I > assembly and maintenance > assembly factor (PPD1) (1):
p5.00_sc00025_p0150

Photosynthesis > photophosphorylation > photosystem I > assembly and maintenance > assembly factor (PYG7) (1):
- p5.00_sc00024_p0069

Photosynthesis > photophosphorylation > photosystem I > assembly and maintenance > assembly factor (Y3IP1) (1):
- p5.00_sc01238_p0002

Photosynthesis > photophosphorylation > photosystem I > assembly and maintenance > assembly factor (PSA2) (1):
- p5.00_sc00004_p0297

Photosynthesis > photophosphorylation > photosystem I > assembly and maintenance > assembly factor (PSA3) (1):
p5.00_sc00008_p0232

Identifier: 1.1.4.3
Parent bin: Photosynthesis > photophosphorylation > photosystem I
Child terms with annotated genes: Photosynthesis > photophosphorylation > photosystem I > assembly and maintenance > assembly factor (HCF101) (1); Photosynthesis > photophosphorylation > photosystem I > assembly and maintenance > assembly factor (PPD1) (1); Photosynthesis > photophosphorylation > photosystem I > assembly and maintenance > assembly factor (PYG7) (1); Photosynthesis > photophosphorylation > photosystem I > assembly and maintenance > assembly factor (Y3IP1) (1); Photosynthesis > photophosphorylation > photosystem I > assembly and maintenance > assembly factor (PSA2) (1); Photosynthesis > photophosphorylation > photosystem I > assembly and maintenance > assembly factor (PSA3) (1)
